Cysteine and methionine metabolism - Trypanosoma brucei brucei
KEGG pathway tbr00270
Organism: Trypanosoma brucei brucei (Eukaryotes > Protists > Euglenozoa > Kinetoplasts)
The steps and any description are KEGG's general ones. This genome's genes are matched to them by orthology.
Class: Metabolism > Amino acid metabolism

Cysteine and methionine are sulfur-containing amino acids. Cysteine is synthesized from serine through different pathways in different organism groups. In bacteria and plants, cysteine is converted from serine (via acetylserine) by transfer of hydrogen sulfide. In animals, methionine-derived homocysteine is used as sulfur source and its condensation product with serine (cystathionine) is converted to cysteine. Cysteine is metabolized to pyruvate in multiple routes. Methionine is an essential amino acid, which animals cannot synthesize. In bacteria and plants, methionine is synthesized from aspartate. S-Adenosylmethionine (SAM), synthesized from methionine and ATP, is a methyl group donor in many important transfer reactions including DNA methylation for regulation of gene expression. SAM may also be used to regenerate methionine in the methionine salvage pathway.

## Methionine degradation (module M00035, complete in this genome)
(1) L-Methionine => S-Adenosyl-L-methionine. Orthophosphate + Diphosphate + S-Adenosyl-L-methionine <=> ATP + L-Methionine + H2O (R00177, EC 2.5.1.6). Catalysed by S-adenosylmethionine synthetase: Tb927.6.4840, Tb927.6.4850, Tb927.6.4860, Tb927.6.4870, Tb927.6.4880, Tb927.6.4890, Tb927.6.4900, Tb927.6.4910, Tb927.6.4920.
(2) S-Adenosyl-L-methionine => S-Adenosyl-L-homocysteine. S-Adenosyl-L-methionine + DNA cytosine <=> S-Adenosyl-L-homocysteine + 5-Methylcytosine in DNA (R04858, EC 2.1.1.37). Catalysed by DNA (cytosine-5)-methyltransferase 1: Tb927.3.1360.
(3) S-Adenosyl-L-homocysteine => L-Homocysteine. S-Adenosyl-L-homocysteine + H2O <=> Adenosine + L-Homocysteine (R00192, EC 3.13.2.1). Catalysed by adenosylhomocysteinase: Tb11.01.1350.
(4) L-Serine + L-Homocysteine => L-Cystathionine. L-Serine + L-Homocysteine <=> L-Cystathionine + H2O (R01290, EC 4.2.1.22). Catalysed by cystathionine beta-synthase: Tb11.02.5400.

## Further reactions
* S-Adenosyl-L-methionine => S-Adenosylmethioninamine. S-Adenosyl-L-methionine + H+ <=> S-Adenosylmethioninamine + CO2 (R00178, EC 4.1.1.50). Catalysed by S-adenosylmethionine decarboxylase: Tb927.6.4410, Tb927.6.4460, Tb927.6.4470.
* S-Adenosylmethioninamine => 5'-Methylthioadenosine. S-Adenosylmethioninamine + Putrescine <=> 5'-Methylthioadenosine + Spermidine (R01920, EC 2.5.1.16). Catalysed by spermidine synthase: Tb09.v1.0380.
* 5'-Methylthioadenosine => S-Methyl-5-thio-D-ribose 1-phosphate. 5'-Methylthioadenosine + Orthophosphate <=> Adenine + S-Methyl-5-thio-D-ribose 1-phosphate (R01402, EC 2.4.2.28). Catalysed by 5'-methylthioadenosine phosphorylase: Tb927.7.7040.
* S-Methyl-5-thio-D-ribose 1-phosphate <=> S-Methyl-5-thio-D-ribulose 1-phosphate (R04420, EC 5.3.1.23). Catalysed by methylthioribose-1-phosphate isomerase: Tb11.01.2780.
* 1,2-Dihydroxy-5-(methylthio)pent-1-en-3-one => 4-Methylthio-2-oxobutanoic acid. 1,2-Dihydroxy-5-(methylthio)pent-1-en-3-one + Oxygen <=> 4-Methylthio-2-oxobutanoic acid + Formate (R07364, EC 1.13.11.54). Catalysed by 1,2-dihydroxy-3-keto-5-methylthiopentene dioxygenase: Tb927.4.360.
* L-Homoserine => O-Phospho-L-homoserine. ATP + L-Homoserine <=> ADP + O-Phospho-L-homoserine (R01771, EC 2.7.1.39). Catalysed by homoserine kinase: Tb927.6.4430.
* L-Cystathionine => L-Homocysteine. L-Cystathionine + H2O <=> L-Homocysteine + Ammonia + Pyruvate (R01286, EC 4.4.1.13). Catalysed by kynurenine---oxoglutarate transaminase / cysteine-S-conjugate beta-lyase / glutamine---phenylpyruvate transaminase: Tb10.389.1810.
* L-Homocysteine => L-Methionine. 5-Methyltetrahydropteroyltri-L-glutamate + L-Homocysteine <=> Tetrahydropteroyltri-L-glutamate + L-Methionine (R04405, EC 2.1.1.14). Catalysed by 5-methyltetrahydropteroyltriglutamate--homocysteine methyltransferase: Tb927.8.2610.
* 1,2-Dihydroxy-5-(methylthio)pent-1-en-3-one => 3-(Methylthio)propanoate. 1,2-Dihydroxy-5-(methylthio)pent-1-en-3-one + Oxygen <=> 3-(Methylthio)propanoate + Formate + CO (R07363, EC 1.13.11.53). Catalysed by 1,2-dihydroxy-3-keto-5-methylthiopentene dioxygenase: Tb927.4.360.
* L-Homocysteine => L-Methionine. S-Methyl-L-methionine + L-Homocysteine <=> 2 L-Methionine (R11063, EC 2.1.1.10). Catalysed by homocysteine S-methyltransferase: TB927.1.1270.
* 2-Oxobutanoate <=> (S)-2-Aminobutanoate. (S)-2-Aminobutanoate + 2-Oxoglutarate <=> 2-Oxobutanoate + L-Glutamate (R10991, EC 2.6.1.42). Catalysed by branched-chain amino acid aminotransferase: Tb927.2.4590, Tb927.2.4610.
* (S)-2-Aminobutanoate => gamma-L-Glutamyl-L-2-aminobutyrate. ATP + L-Glutamate + (S)-2-Aminobutanoate <=> ADP + Orthophosphate + gamma-L-Glutamyl-L-2-aminobutyrate (R10993, EC 6.3.2.2). Catalysed by glutamate---cysteine ligase catalytic subunit: Tb10.389.1360.
* gamma-L-Glutamyl-L-2-aminobutyrate => Ophthalmate. ATP + gamma-L-Glutamyl-L-2-aminobutyrate + Glycine <=> ADP + Orthophosphate + Ophthalmate (R10994, EC 6.3.2.3). Catalysed by glutathione synthase: Tb927.7.4000.
* L-Cysteine <=> Pyruvate. L-Cysteine + H2O <=> Hydrogen sulfide + Pyruvate + Ammonia (R00782, EC 4.4.1.13). Catalysed by kynurenine---oxoglutarate transaminase / cysteine-S-conjugate beta-lyase / glutamine---phenylpyruvate transaminase: Tb10.389.1810.
* 3-Sulfino-L-alanine => 3-Sulfinylpyruvate. 3-Sulfino-L-alanine + 2-Oxoglutarate <=> 3-Sulfinylpyruvate + L-Glutamate (R02619, EC 2.6.1.1). Catalysed by aspartate aminotransferase, cytoplasmic: Tb10.70.3710; aspartate aminotransferase, mitochondrial: Tb11.02.2740.
* Mercaptopyruvate => Pyruvate. Mercaptopyruvate + Thioredoxin <=> Hydrogen sulfide + Pyruvate + Thioredoxin disulfide (R03105, EC 2.8.1.2). Catalysed by thiosulfate/3-mercaptopyruvate sulfurtransferase: Tb927.7.5920.
* L-Cysteine <=> Mercaptopyruvate. L-Cysteine + 2-Oxoglutarate <=> Mercaptopyruvate + Glutamate (R00896, EC 2.6.1.1). Catalysed by aspartate aminotransferase, cytoplasmic: Tb10.70.3710; aspartate aminotransferase, mitochondrial: Tb11.02.2740.
* L-Cysteate <=> 3-Sulfopyruvate. L-Cysteate + 2-Oxoglutarate <=> 3-Sulfopyruvate + L-Glutamate (R02433, EC 2.6.1.1). Catalysed by aspartate aminotransferase, cytoplasmic: Tb10.70.3710; aspartate aminotransferase, mitochondrial: Tb11.02.2740.
* L-Cystine => Thiocysteine. L-Cystine + H2O <=> Pyruvate + Ammonia + Thiocysteine (R02408, EC 4.4.1.13). Catalysed by kynurenine---oxoglutarate transaminase / cysteine-S-conjugate beta-lyase / glutamine---phenylpyruvate transaminase: Tb10.389.1810.
* (2R)-3-Sulfolactate <=> 3-Sulfopyruvate. (2R)-3-Sulfolactate + NAD+ <=> 3-Sulfopyruvate + NADH + H+ (R07136, EC 1.1.1.37). Catalysed by malate dehydrogenase: Tb11.01.3040; malate dehydrogenase: Tb10.61.0980, Tb10.70.5110, Tb10.70.5120.

## Compounds on the reference map, across all species
S-Adenosyl-L-methionine; S-Adenosyl-L-homocysteine; Pyruvate; L-Alanine; L-Aspartate; Glutathione; Sulfate; L-Serine; L-Methionine; Sulfite; L-Cysteine; 2-Oxobutanoate; L-Homocysteine; 5'-Methylthioadenosine; 3-Phospho-D-glycerate; L-Homoserine; Hydrogen sulfide; Methanethiol; L-Aspartate 4-semialdehyde; L-Cystine; L-Cysteate; 3-Sulfino-L-alanine; D-Cysteine; Mercaptopyruvate; O-Acetyl-L-serine; O-Phospho-L-serine; O-Acetyl-L-homoserine; O-Phospho-L-homoserine; O-Succinyl-L-homoserine; S-Adenosylmethioninamine; 4-Methylthio-2-oxobutanoic acid; 1-Aminocyclopropane-1-carboxylate; L-Homocystine; Thiocysteine; Dehydroalanine; L-Cystathionine; (S)-2-Aminobutanoate; L-Methionine S-oxide; 4-Phospho-L-aspartate; 5-Methylthio-D-ribose; N-Formylmethionine; 3-Phosphonooxypyruvate; S-Inosyl-L-homocysteine; S-Ribosyl-L-homocysteine; S-Methyl-5-thio-D-ribose 1-phosphate; S-Methyl-5-thio-D-ribulose 1-phosphate; Nicotianamine; Aminoacyl-L-methionine; S-Glutathionyl-L-cysteine; 3-Sulfinylpyruvate; 3-Sulfopyruvate; 3-Mercaptolactate; S-Sulfo-L-cysteine; Ethylene; 3-(Methylthio)propanoate; Sulfur dioxide; 1-Deoxy-D-xylulose 5-phosphate; HSO3-; (S)-3-Sulfolactate; (2R)-3-Sulfolactate; 1,2-Dihydroxy-5-(methylthio)pent-1-en-3-one; 2,3-Diketo-5-methylthiopentyl-1-phosphate; 2-Hydroxy-3-keto-5-methylthiopentenyl-1-phosphate; N-Acyl-L-homoserine lactone; 5'-S-Methyl-5'-thioinosine; gamma-L-Glutamyl-L-2-aminobutyrate; Ophthalmate; S-Methyl-1-thio-D-xylulose 5-phosphate

## Modules complete in this genome
* Methionine degradation (M00035)

## Related pathways
* Glycolysis / Gluconeogenesis; Alanine, aspartate and glutamate metabolism; Glycine, serine and threonine metabolism; Valine, leucine and isoleucine biosynthesis; Glutathione metabolism; Pyruvate metabolism; Propanoate metabolism; Pantothenate and CoA biosynthesis; Terpenoid backbone biosynthesis
